Phospholipid metabolism in Lachnoanaerobaculum umeaense

Class: Lipid metabolism. Proteins placed by automatic annotation (unreviewed entries).

Member: acyl phosphate:glycerol-3-phosphate acyltransferase (EC 2.3.1.275). Genes: plsY (D4A81_07325, A0A385Q0B8)
  an acyl phosphate + sn-glycerol 3-phosphate = a 1-acyl-sn-glycero-3-phosphate + phosphate [RHEA:34075]
Member: phosphate acyltransferase (EC 2.3.1.274). Genes: plsX (D4A81_08095, A0A385Q2C7)
  a fatty acyl-[ACP] + phosphate = an acyl phosphate + holo-[ACP] [RHEA:42292]
